Benzoate degradation - Pantoea vagans C9-1
KEGG pathway pva00362
Organism: Pantoea vagans C9-1 (Prokaryotes > Bacteria > Enterobacteria > Pantoea)
The steps and any description are KEGG's general ones. This genome's genes are matched to them by orthology.
Class: Metabolism > Xenobiotics biodegradation and metabolism

[Reactions]
3-Oxoadipyl-CoA => Succinyl-CoA + Acetyl-CoA. Succinyl-CoA + Acetyl-CoA <=> CoA + 3-Oxoadipyl-CoA (R00829, EC 2.3.1.16). Catalysed by acetyl-CoA acyltransferase: fadI (Pvag_2149), fadA (Pvag_3441).
2-Carboxy-2,5-dihydro-5-oxofuran-2-acetate <=> 2-Oxo-2,3-dihydrofuran-5-acetate. 2-Carboxy-2,5-dihydro-5-oxofuran-2-acetate <=> 2-Oxo-2,3-dihydrofuran-5-acetate + CO2 (R03470, EC 4.1.1.44). Catalysed by 4-carboxymuconolactone decarboxylase: pcaC (Pvag_1684), pcaC (Pvag_pPag30509).
3-Hydroxypimeloyl-CoA => 3-Oxopimeloyl-CoA. 3-Hydroxypimeloyl-CoA + NAD+ <=> 3-Oxopimeloyl-CoA + NADH + H+ (R05305, EC 1.1.1.35). Catalysed by 3-hydroxyacyl-CoA dehydrogenase / enoyl-CoA hydratase / 3-hydroxybutyryl-CoA epimerase: fadJ (Pvag_2148); 3-hydroxyacyl-CoA dehydrogenase / enoyl-CoA hydratase / 3-hydroxybutyryl-CoA epimerase / enoyl-CoA isomerase: fadB (Pvag_3442).
3-Oxopimeloyl-CoA => Glutaryl-CoA. 3-Oxopimeloyl-CoA + CoA <=> Glutaryl-CoA + Acetyl-CoA (R05586, EC 2.3.1.16). Catalysed by acetyl-CoA acyltransferase: fadI, fadA.
Crotonoyl-CoA => (S)-3-Hydroxybutanoyl-CoA. (S)-3-Hydroxybutanoyl-CoA <=> Crotonoyl-CoA + H2O (R03026, EC 4.2.1.17). Catalysed by 3-hydroxyacyl-CoA dehydrogenase / enoyl-CoA hydratase / 3-hydroxybutyryl-CoA epimerase: fadJ; 3-hydroxyacyl-CoA dehydrogenase / enoyl-CoA hydratase / 3-hydroxybutyryl-CoA epimerase / enoyl-CoA isomerase: fadB.
Acetoacetyl-CoA => Acetyl-CoA. 2 Acetyl-CoA <=> CoA + Acetoacetyl-CoA (R00238, EC 2.3.1.16). Catalysed by acetyl-CoA acyltransferase: fadI, fadA.

[Compounds on the reference map, across all species]
Pyruvate; Acetyl-CoA; Oxaloacetate; Acetaldehyde; Catechol; Succinyl-CoA; Phenol; 4-Hydroxybenzoate; Benzoate; 2,3-Dihydroxybenzoate; 3,4-Dihydroxybenzoate; Acetoacetyl-CoA; Benzoyl-CoA; Glutaryl-CoA; Hydroquinone; 3-Hydroxybenzoate; 2-Hydroxy-2,4-pentadienoate; 2,5-Dihydroxybenzoate; 2-Hydroxymuconate semialdehyde; 3-Oxoadipate; Crotonoyl-CoA; Pimeloyl-CoA; (S)-3-Hydroxybutanoyl-CoA; 3-Carboxy-cis,cis-muconate; 2-Carboxy-2,5-dihydro-5-oxofuran-2-acetate; Benzene; Resorcinol; 2-Maleylacetate; 3-Oxoadipyl-CoA; Glutaconyl-1-CoA; cis,cis-Muconate; 2-Hydroxymuconate; 4-Methoxybenzoate; Benzene-1,2,4-triol; 4-Hydroxybenzoyl-CoA; gamma-Oxalocrotonate; 2-Oxo-2,3-dihydrofuran-5-acetate; 4-Hydroxy-2-oxopentanoate; 2-Pyrone-4,6-dicarboxylate; 3-Hydroxy-cis,cis-muconate; 4-Oxocyclohexanecarboxylate; cis-1,2-Dihydrobenzene-1,2-diol; 4-Carboxy-4-hydroxy-2-oxoadipate; (1E,3E)-4-Hydroxybuta-1,3-diene-1,2,4-tricarboxylate; trans-4-Hydroxycyclohexanecarboxylate; (1E)-4-Oxobut-1-ene-1,2,4-tricarboxylate; 3-Carboxy-2-hydroxymuconate semialdehyde; 4-Carboxy-2-hydroxymuconate semialdehyde; 3-Carboxy-2,5-dihydro-5-oxofuran-2-acetate; 2-Hydroxy-2-hydropyrone-4,6-dicarboxylate; Parapyruvate; 4-Methylene-2-oxoglutarate; (1R,6S)-1,6-Dihydroxycyclohexa-2,4-diene-1-carboxylate; Cyclohexa-1,5-diene-1-carbonyl-CoA; 2-Aminobenzenesulfonate; 3-Sulfocatechol; 3-Hydroxypimeloyl-CoA; 3-Oxopimeloyl-CoA; 6-Carboxyhex-2-enoyl-CoA; 6-Hydroxycyclohex-1-ene-1-carbonyl-CoA; Cyclohexa-2,5-diene-1-carbonyl-CoA; Cyclohexa-1,4-diene-1-carbonyl-CoA; Cyclohex-1-ene-1-carbonyl-CoA; 2-Hydroxycyclohexane-1-carbonyl-CoA; 2-Oxocyclohexane-1-carbonyl-CoA; 6-Oxocyclohex-1-ene-1-carbonyl-CoA; Cyclohexane-1-carboxylate; Cyclohexane-1-carbonyl-CoA; 5-Carboxy-2-pentenoyl-CoA; (S)-5-Oxo-2,5-dihydrofuran-2-acetate; 3,4-Didehydroadipyl-CoA; 3,4-Didehydroadipyl-CoA semialdehyde; 2,3-Epoxy-2,3-dihydrobenzoyl-CoA; 2,6-Dihydroxybenzoate; cis-4-Hydroxycyclohexane-1-carboxylate; 4-Oxocyclohex-2-ene-1-carboxylate; 4-Oxocyclohex-2,5-dienecarboxylate

[Related pathways]
Glycolysis / Gluconeogenesis; Citrate cycle (TCA cycle); Tyrosine metabolism; Phenylalanine metabolism; Chlorocyclohexane and chlorobenzene degradation; Aminobenzoate degradation; Folate biosynthesis
